Glutathione biosynthesis in Fusarium euwallaceae

Class: Sulfur metabolism. Proteins placed by automatic annotation (unreviewed entries).

Sub-pathway: glutathione from L-cysteine and L-glutamate
Step 1 of 2: glutamate--cysteine ligase (EC 6.3.2.2). Genes: BHE90_012865 (A0A430LAM4)
  L-cysteine + L-glutamate + ATP = gamma-L-glutamyl-L-cysteine + ADP + phosphate + H(+) [RHEA:13285]
Step 2 of 2: glutathione synthase (EC 6.3.2.3). Genes: BHE90_016162 (A0A430L188)
  gamma-L-glutamyl-L-cysteine + glycine + ATP = glutathione + ADP + phosphate + H(+) [RHEA:13557]

Not placed at a step:
Other members. Genes: BHE90_014480 (A0A430L5W9)
